Organism: Homo sapiens

Components:
- SOWAHB (Ankyrin repeat domain-containing protein SOWAHB, UniProt A6NEL2)
- RHOD (Rho-related GTP-binding protein RhoD, UniProt O00212)
- DIAPH1 (Protein diaphanous homolog 1, UniProt O60610)
- DIAPH2 (Protein diaphanous homolog 2, UniProt O60879)
- C1orf198 (Uncharacterized protein C1orf198, UniProt Q9H425)
- DAAM1 (Disheveled-associated activator of morphogenesis 1, UniProt Q9Y4D1)

hu.MAP: huMAP3_10200.1
Evidence: machine learning method evidence used in automatic assertion (ECO:0008004)

Complex: Predicted complex C1orf198-DAAM1-DIAPH1-DIAPH2 and others
Complex Portal accession: CPX-11750